Pentose phosphate pathway in Brevibacterium sanguinis

Class: Carbohydrate degradation. Proteins placed by automatic annotation (unreviewed entries).

Sub-pathway: D-glyceraldehyde 3-phosphate and beta-D-fructose 6-phosphate from D-ribose 5-phosphate and D-xylulose 5-phosphate (non-oxidative stage)
Step 2 of 3: transaldolase (EC 2.2.1.2). Genes: tal (DFO65_105334, A0A366ILU6)
  D-sedoheptulose 7-phosphate + D-glyceraldehyde 3-phosphate = D-erythrose 4-phosphate + beta-D-fructose 6-phosphate [RHEA:17053]

Sub-pathway: D-ribulose 5-phosphate from D-glucose 6-phosphate (oxidative stage)
Step 3 of 3: phosphogluconate dehydrogenase (NADP(+)-dependent, decarboxylating) (EC 1.1.1.44). Genes: DFO65_101148 (A0A366IR29)
  6-phospho-D-gluconate + NADP(+) = D-ribulose 5-phosphate + CO2 + NADPH [RHEA:10116]
